One subsystem of Prubens (Penicillium-GEMs), a genome-scale metabolic model of Penicillium rubens: 3 reactions and 2 genes.
The model file names no subsystems; reactions are grouped by the subsystem or pathway that their identifiers have in BiGG, VMH, KEGG or MetaCyc, so a group may be only a fragment of its pathway.

1. no name ENZRXN-16961
   ATP + coenzyme A + pimelate boundary → AMP + pimeloyl-CoA + diphosphate  (CCO-CYTOSOL)

2. no name 7KAPSYN-ENZRXN
   L-alanine + pimeloyl-CoA + H+ → 8-amino-7-oxononanoate + CO2 + coenzyme A  (CCO-CYTOSOL)
   Genes: PCH_Pc20g13410

3. no name ENZRXN8J2-2535
   8-amino-7-oxononanoate + L-lysine → (S)-2-amino-6-oxohexanoate + 7,8-diaminopelargonate  (CCO-CYTOSOL)
   Genes: PCH_Pc20g13420

Genes: PCH_Pc20g13420, PCH_Pc20g13410

Subsystem: biotin biosynthesis II